Organism: Asparagus officinalis
Source: MapMan bin assignment (PLAZA 5.0)

Genes assigned to this bin (1):
- evm.TU.AsparagusV1_08.201.V1.1

MapMan bin: Protein translocation > peroxisome > PEX19 insertion system > chaperone component PEX19
Identifier: 23.4.2.1
Parent bin: Protein translocation > peroxisome > PEX19 insertion system
